Tetrahydrobiopterin biosynthesis in Nyctibius bracteatus

Class: Cofactor biosynthesis. Proteins placed by automatic annotation (unreviewed entries).

Other members. Genes: Pts (NYCBRA_R08139, A0A7K8T2C6)
